Organism: Galdieria sulphuraria
Source: MapMan bin assignment (Mercator4 X4, Ensembl Plants 39)

EGY protease (1):
- Gasu_34910 (peptidase, M50 family protein)

AraSP plastidial inner envelope protease (1):
- Gasu_42720 (membrane-associated zinc metalloprotease)

PLSP/TPP plastidic signal peptidase (1):
- Gasu_09690 (signal peptidase I)

MapMan bin: Protein modification > peptide maturation > plastid
Identifier: 18.14.3
Parent bin: Protein modification > peptide maturation
Child terms with annotated genes: Protein modification > peptide maturation > plastid > EGY protease (1); Protein modification > peptide maturation > plastid > AraSP plastidial inner envelope protease (1); Protein modification > peptide maturation > plastid > PLSP/TPP plastidic signal peptidase (1)
